Pathway: Nucleotide excision repair - Coraliomargarita algicola
KEGG pathway calg03420
Organism: Coraliomargarita algicola (Prokaryotes > Bacteria > Verrucomicrobiota > Coraliomargarita)
Genes are placed on KEGG's reference pathway by orthology. The organism may not use every step.
Only part of this genome's gene assignments is listed here.
Class: Genetic Information Processing > Replication and repair

[Genes]
- ligA (SH580_18660): DNA ligase (NAD+) [K01972; EC 6.5.1.2]
- polA (SH580_08125): DNA polymerase I [K02335; EC 2.7.7.7]
- uvrA (SH580_08460): excinuclease ABC subunit A [K03701]
- uvrA (SH580_09690): excinuclease ABC subunit A [K03701]
- uvrB (SH580_10735): excinuclease ABC subunit B [K03702]
- mfd (SH580_09515): transcription-repair coupling factor (superfamily II helicase) [K03723; EC 5.6.2.4]
